Type III secretion system in Moritella viscosa

Genome GCA_000953735.1 (Gammaproteobacteria); 7 of 37 orthologous groups present.

- FlgN, Flagellar biosynthesis/type III secretory pathway chaperone FlgN (COG3418): MVIS_0756 (CED58785.1, 148 aa), MVIS_3466 (CED61372.1, 142 aa)
- MltE, Lytic murein transglycosylase or regulatory protein (may contain LysM/invasin domain), includes type III secretion system proteins IagB/IpgF/YsaH (COG0741): MVIS_0660 (CED58689.1, 534 aa), MVIS_3367 (CED61274.1, 373 aa), MVIS_4115 (CED61993.1, 385 aa)
- SctG, Type III secretion system pilotin YscW/InvH/MxiM, SctG/YbaY family (COG3126): MVIS_1337 (CED59329.1, 755 aa), MVIS_1338 (CED59330.1, 278 aa)
- SctL, Flagellar biosynthesis/Type III secretion system stator protein FliH/YscL/OrgB/HrpE, SctL family (COG1317): MVIS_0753 (CED58782.1, 229 aa), MVIS_3342 (CED61250.1, 267 aa)
- SctN, Flagellar biosynthesis/Type III secretion system ATPase FliI/YscN/InvC/EscN, SctN family (COG1157): MVIS_0754 (CED58783.1, 440 aa), MVIS_3341 (CED61249.1, 445 aa)
- SctQ, Flagellar biosynthesis/Type III secretion system protein FliN/YscQ/SpaO/HrcQ, SctQ family (COG1886): MVIS_0746 (CED58775.1, 122 aa), MVIS_0747 (CED58776.1, 290 aa), MVIS_3336 (CED61244.1, 127 aa)
- YopM, Type III secretion system effector YopM, contains leucine-rich repeats (COG4886): MVIS_1427 (CED59415.1, 412 aa)
Not found in this genome: LcrH (COG6021), LcrQ (COG6030), SctA (COG6009), SctB (COG6010), SctD (COG6011), SctE (COG5613), SctF (COG6012), SctI (COG6013), SctJ (COG4669), SctK (COG6014), SctO (COG6015), SctP (COG6016), SctR (COG4790), SctS (COG4794), SctT (COG4791), SctU (COG4792), SctV (COG4789), SctW (COG6017), SycN (COG6023), TyeA (COG6024), YlqH (COG2257), YopE (COG6025), YopH (COG5599), YopP (COG6026), YopR (COG6028), YopT (COG6029), YscB (COG6020), YscE (COG6019), YscG (COG6018), YscX (COG6022)
